Glycerol degradation via glycerol kinase pathway in Ahrensia marina

Class: Polyol metabolism. Proteins placed by automatic annotation (unreviewed entries).

Sub-pathway: sn-glycerol 3-phosphate from glycerol
Step 1 of 1: glycerol kinase (EC 2.7.1.30). Genes: glpK (SU32_00275, A0A0N0E8X3)
  glycerol + ATP = sn-glycerol 3-phosphate + ADP + H(+) [RHEA:21644]
